Selenocompound metabolism - Cellulomonas sp. H30R-01
KEGG pathway celh00450
Organism: Cellulomonas sp. H30R-01 (Prokaryotes > Bacteria > Actinomycetota > Cellulomonas)
The steps and any description are KEGG's general ones. This genome's genes are matched to them by orthology.
Class: Metabolism > Metabolism of other amino acids

## Reactions
* L-Selenocysteine => L-Alanine + Hydrogen selenide. L-Selenocysteine + Reduced acceptor <=> Hydrogen selenide + L-Alanine + Acceptor (R03599, EC 4.4.1.16). Catalysed by cysteine desulfurase / selenocysteine lyase: sufS (GXP71_05290).
* Selenate => Adenylyl selenate. ATP + Selenate <=> Diphosphate + Adenylyl selenate (R04929, EC 2.7.7.4). Catalysed by sulfate adenylyltransferase subunit 1: GXP71_07410; sulfate adenylyltransferase subunit 2: cysD (GXP71_07405).
* L-Selenocysteine => L-Selenocystathionine. O-Phosphorylhomoserine + L-Selenocysteine <=> L-Selenocystathionine + Orthophosphate (R04944, EC 2.5.1.48). Catalysed by cystathionine gamma-synthase: GXP71_01065, GXP71_09435.
* L-Selenocystathionine => Selenohomocysteine. L-Selenocystathionine + H2O <=> Selenohomocysteine + Ammonia + Pyruvate (R04941, EC 4.4.1.13). Catalysed by cysteine-S-conjugate beta-lyase: GXP71_15835.
* Selenohomocysteine => L-Selenomethionine. Selenohomocysteine + 5-Methyltetrahydropteroyltri-L-glutamate <=> L-Selenomethionine + Tetrahydropteroyltri-L-glutamate (R09365, EC 2.1.1.14). Catalysed by 5-methyltetrahydropteroyltriglutamate--homocysteine methyltransferase: metE (GXP71_15830).
* L-Selenomethionine => Selenomethionyl-tRNA(Met). ATP + L-Selenomethionine + tRNA(Met) <=> AMP + Diphosphate + Selenomethionyl-tRNA(Met) (R04773, EC 6.1.1.10). Catalysed by methionyl-tRNA synthetase: GXP71_00630, GXP71_14050.
* L-Selenocysteine => L-Selenocystathionine. O-Succinyl-L-homoserine + L-Selenocysteine <=> L-Selenocystathionine + Succinate (R04946, EC 2.5.1.48). Catalysed by cystathionine gamma-synthase: GXP71_01065, GXP71_09435.
* Selenite => Hydrogen selenide. Hydrogen selenide + 3 NADP+ + 3 H2O <=> Selenite + 3 NADPH + 5 H+ (R03596, EC 1.8.1.9). Catalysed by thioredoxin reductase (NADPH): GXP71_14455, trxB (GXP71_16575).
* Methylselenic acid => Methaneselenol. 2 NADPH + 2 H+ + Methylselenic acid <=> 2 NADP+ + 2 H2O + Methaneselenol (R09372, EC 1.8.1.9). Catalysed by thioredoxin reductase (NADPH): GXP71_14455, trxB.
